DNA replication in Algoriphagus halophilus

Class: Genetic information processing. Proteins placed by automatic annotation (unreviewed entries).

Member: ribonucleoside-diphosphate reductase (EC 1.17.4.1). Genes: SAMN05444394_0002 (A0A1N6D1U3)
  a 2'-deoxyribonucleoside 5'-diphosphate + [thioredoxin]-disulfide + H2O = a ribonucleoside 5'-diphosphate + [thioredoxin]-dithiol [RHEA:23252]
Other members. Genes: SAMN05444394_0003 (A0A1N6D1X4)
